Arginine biosynthesis in Halococcus dombrowskii H4

Genome GCF_022870485.1 (Euryarchaeota); 11 of 12 orthologous groups present.

- ArgA, N-acetylglutamate synthase (COG1246; EC 2.3.1.1): MUK72_RS11120 (WP_244700495.1, 192 aa)
- ArgB, N-acetylglutamate kinase (COG0548; EC 2.7.2.8): MUK72_RS02355 (WP_244703455.1, 277 aa)
- ArgC, N-acetyl-gamma-glutamylphosphate reductase (COG0002; EC 1.2.1.38): MUK72_RS02360 (WP_244703467.1, 345 aa)
- ArgD, Acetylornithine aminotransferase (COG0160; EC 2.6.1.11): MUK72_RS11270 (WP_244700587.1, 440 aa)
- ArgD, Acetylornithine aminotransferase (COG4992; EC 2.6.1.11;EC 2.6.1.17): MUK72_RS02350 (WP_244703453.1, 378 aa)
- ArgE, Acetylornithine deacetylase (COG0624; EC 3.5.1.16): MUK72_RS02345 (WP_244703451.1, 353 aa), MUK72_RS05865 (WP_244704762.1, 372 aa), MUK72_RS06480 (WP_244704976.1, 425 aa), MUK72_RS09720 (WP_244699525.1, 365 aa), MUK72_RS13855 (WP_244702204.1, 417 aa), MUK72_RS16570 (WP_244706335.1, 413 aa), MUK72_RS16605 (WP_244706341.1, 392 aa)
- CarA, Carbamoylphosphate synthase small subunit (COG0505; EC 6.3.5.5): MUK72_RS08240 (WP_244698753.1, 353 aa)
- CarB, Carbamoylphosphate synthase large subunit (COG0458; EC 6.3.5.5): MUK72_RS08250 (WP_244698760.1, 1078 aa)
- ArgF, Ornithine carbamoyltransferase (COG0078; EC 2.1.3.3): MUK72_RS02340 (WP_244703449.1, 301 aa)
- ArgG, Argininosuccinate synthase (COG0137; EC 6.3.4.5): MUK72_RS02380 (WP_244703487.1, 421 aa)
- ArgH, Argininosuccinate lyase (COG0165; EC 4.3.2.1): MUK72_RS02375 (WP_244703484.1, 481 aa)
Not found in this genome: ArgJ (COG1364)
